Organism: Eragrostis curvula
Source: MapMan bin assignment (PLAZA 5.0)

Genes assigned to this bin (4):
EJB05_44712 EJB05_48401 EJB05_49778 EJB05_49787

MapMan bin: Chromatin organisation > DNA methylation > RNA-independent DNA methylation > ASI1-AIPP1-EDM2 chromatin silencing regulator complex > component EDM2
Identifier: 12.5.2.5.3
Parent bin: Chromatin organisation > DNA methylation > RNA-independent DNA methylation > ASI1-AIPP1-EDM2 chromatin silencing regulator complex
